A KEGG organism pathway
Organism: Helobdella robusta (Eukaryotes > Animals > other Protostomes > Annelids)
The steps and any description are KEGG's general ones. This genome's genes are matched to them by orthology.

Reactions:
* Phosphatidylcholine <=> Arachidonate. Phosphatidylcholine + H2O <=> 1-Acyl-sn-glycero-3-phosphocholine + Arachidonate (R01317, EC 3.1.1.4). Catalysed by secretory phospholipase A2: HELRODRAFT_64375.
* Prostaglandin H2 <=> Prostaglandin E2 (R02265, EC 5.3.99.3). Catalysed by microsomal prostaglandin-E synthase 2: HELRODRAFT_78591; cytosolic prostaglandin-E synthase: HELRODRAFT_163501.
* (5Z,13E)-11alpha-Hydroxy-9,15-dioxoprost-5,13-dienoate => (5Z)-11alpha-Hydroxy-9,15-dioxoprostanoate. (5Z)-11alpha-Hydroxy-9,15-dioxoprostanoate + NAD+ <=> (5Z,13E)-11alpha-Hydroxy-9,15-dioxoprost-5,13-dienoate + NADH + H+ (R04556, EC 1.3.1.48). Catalysed by prostaglandin reductase 1: HELRODRAFT_113207.
* (5Z,13E)-11alpha-Hydroxy-9,15-dioxoprost-5,13-dienoate => (5Z)-11alpha-Hydroxy-9,15-dioxoprostanoate. (5Z)-11alpha-Hydroxy-9,15-dioxoprostanoate + NADP+ <=> (5Z,13E)-11alpha-Hydroxy-9,15-dioxoprost-5,13-dienoate + NADPH + H+ (R04557, EC 1.3.1.48). Catalysed by prostaglandin reductase 1: HELRODRAFT_113207.
* Prostaglandin E2 => Prostaglandin F2alpha. Prostaglandin F2alpha + NADP+ <=> Prostaglandin E2 + NADPH + H+ (R02581, EC 1.1.1.184, 1.1.1.189). Catalysed by carbonyl reductase 1: HELRODRAFT_70715.
* Prostaglandin H2 <=> Prostaglandin D2 (R02266, EC 5.3.99.2). Catalysed by prostaglandin-H2 D-isomerase / glutathione transferase: HELRODRAFT_159857, HELRODRAFT_184883, HELRODRAFT_184885, HELRODRAFT_62415, HELRODRAFT_62623, HELRODRAFT_77319.
* Arachidonate => 5(S)-HPETE. Arachidonate + Oxygen <=> 5(S)-HPETE (R01595, EC 1.13.11.34). Catalysed by arachidonate 5-lipoxygenase: HELRODRAFT_66521.
* 5(S)-HPETE => Leukotriene A4. 5(S)-HPETE <=> Leukotriene A4 + H2O (R03058, EC 1.13.11.34). Catalysed by arachidonate 5-lipoxygenase: HELRODRAFT_66521.
* Leukotriene B4 => 12-Keto-leukotriene B4. Leukotriene B4 + NAD+ <=> 12-Keto-leukotriene B4 + H+ + NADH (R03863, EC 1.3.1.48). Catalysed by prostaglandin reductase 1: HELRODRAFT_113207.
* Leukotriene B4 => 12-Keto-leukotriene B4. Leukotriene B4 + NADP+ <=> 12-Keto-leukotriene B4 + H+ + NADPH (R03864, EC 1.3.1.48). Catalysed by prostaglandin reductase 1: HELRODRAFT_113207.
* Leukotriene C4 => Leukotriene D4. Leukotriene C4 + H2O <=> Leukotriene D4 + L-Glutamate (R09875, EC 3.4.19.14). Catalysed by gamma-glutamyltranspeptidase / glutathione hydrolase / leukotriene-C4 hydrolase: HELRODRAFT_105460, HELRODRAFT_162424, HELRODRAFT_162425, HELRODRAFT_188964, HELRODRAFT_66647.

This pathway is Arachidonic acid metabolism - Helobdella robusta.
KEGG pathway hro00590
Class: Metabolism > Lipid metabolism
